Organism: Triticum aestivum

Inferred computationally, by protein orthology, from the curated rice pathway; names of forms and residue numbers follow that pathway's proteins.

Steps (the source gives no order; links and order are inferred where one step's product is used by another):

Step 1: Sedoheptulose-bisphosphatase
Inputs: H2O + D-sedoheptulose-1,7-bisphosphate
Outputs: Pi + D-sedoheptulose-7-phosphate
Compartment: plastid stroma
Catalyst: Homologues of Fructose-1,6-bisphosphatase (LOC_Os04g16680), sedoheptulose-bisphosphatase activity (EC 3.1.3.37)
Where:
  D-sedoheptulose-1,7-bisphosphate = sedoheptulose 1,7-bisphosphate(4-)
  D-sedoheptulose-7-phosphate = sedoheptulose 7-phosphate(2-)
  Homologues of Fructose-1,6-bisphosphatase (LOC_Os04g16680) = any of LOC123071437, LOC123079778, TraesARI3A03G01486520
Leads to: step 2

Step 2: Transketolase
Inputs: D-glyceraldehyde-3-phosphate + D-sedoheptulose-7-phosphate
Outputs: D-ribose-5-phosphate + D-xylulose-5-phosphate
Compartment: plastid stroma
Catalyst: transketolase, transketolase activity (EC 2.2.1.1)
Where:
  D-glyceraldehyde-3-phosphate = glyceraldehyde 3-phosphate
  D-ribose-5-phosphate = aldehydo-D-ribose 5-phosphate
  transketolase = any of Homologues of transketolase (LOC_OS06G04270.1), Homologues of transketolase (LOC_OS04G19740.1)
  Homologues of transketolase (LOC_OS06G04270.1) = any of LOC123165497, TraesCS7A02G071100, LOC123088174
  Homologues of transketolase (LOC_OS04G19740.1) = any of TraesCS2A02G075200, LOC123051323, TraesCS2B02G090100
Leads to: step 12, step 3

Step 3: Ribose 5-phosphate epimerase
Inputs: D-ribose-5-phosphate
Outputs: D-ribulose-5-phosphate
Compartment: plastid stroma
Catalyst: Ribose-5-phosphate isomerase, ribose-5-phosphate isomerase activity (EC 5.3.1.6)
Where:
  Ribose-5-phosphate isomerase = any of Homologues of ribose-5-phosphate isomerase A (LOC_OS03G56869.1), Homologues of ribose-5-phosphate isomerase A (LOC_OS07G08030.1), LOC123053042
  Homologues of ribose-5-phosphate isomerase A (LOC_OS03G56869.1) = any of LOC123113519, LOC123123050, LOC123105261
  Homologues of ribose-5-phosphate isomerase A (LOC_OS07G08030.1) = any of TraesCS6D02G061600, LOC123052694, LOC123135816, TraesCS6A02G063200, LOC123188559
Leads to: step 4

Step 4: Phosphoribulokinase
Inputs: D-ribulose-5-phosphate + ATP
Outputs: D-ribulose-1,5-bisphosphate + ADP
Compartment: plastid stroma
Catalyst: Homologues of phosphoribulokinase/Uridine kinase family protein (LOC_OS02G47020.1), phosphoribulokinase activity (EC 2.7.1.19)
Where:
  D-ribulose-1,5-bisphosphate = D-ribose 1,5-bisphosphate
  Homologues of phosphoribulokinase/Uridine kinase family protein (LOC_OS02G47020.1) = any of LOC123137868, TraesARI6D03G03714430, LOC123128079
Leads to: step 5

Step 5: Ribulose-bisphosphate carboxylase
Inputs: D-ribulose-1,5-bisphosphate + CO2 + H2O
Outputs: 3PG + H+
Compartment: plastid stroma
Catalyst: Homologues of ribulose bisphosphate carboxylase small chain (LOC_OS12G17600.1), ribulose-bisphosphate carboxylase activity (EC 4.1.1.39)
Where:
  3PG = 3-phosphonato-D-glycerate(3-)
  Homologues of ribulose bisphosphate carboxylase small chain (LOC_OS12G17600.1) = any of LOC123103338, RBCS, LOC123187224, LOC123043398, LOC123043396, TraesCS2A02G066900, LOC123051262
Leads to: step 6

Step 6: 1,3-bisphospho-D-glycerate + ADP <=> 3-phosphoglycerate + ATP
Inputs: 3PG + ATP
Outputs: ADP + 1,3-Bisphospho-D-glycerate
Compartment: plastid stroma
Catalyst: phosphoglycerate kinase, phosphoglycerate kinase activity (EC 2.7.2.3)
Where:
  1,3-Bisphospho-D-glycerate = 3-phosphonato-D-glyceroyl phosphate(4-)
  phosphoglycerate kinase = any of Homologues of phosphoglycerate kinase (LOC_OS02G07260.1), Homologues of phosphoglycerate kinase (LOC_OS06G45710.1)
  Homologues of phosphoglycerate kinase (LOC_OS02G07260.1) = any of LOC123132578, TraesARI6B03G03457230, LOC123144162
  Homologues of phosphoglycerate kinase (LOC_OS06G45710.1) = any of LOC123166750, TraesCS7D02G460700, LOC123160475, TraesCS7A02G473900
Follows, from another pathway: D-glyceraldehyde 3-phosphate + NAD+ + orthophosphate <=> 1,3-bisphospho-D-glycerate + NADH + H+ [cytosol]
Leads to: step 7

Step 7: Glyceraldehyde-3-phosphate dehydrogenase (NAD(P)) (phosphorylating)
Inputs: 1,3-Bisphospho-D-glycerate + NAD(P)H
Outputs: D-glyceraldehyde-3-phosphate + NAD(P)+ + Pi
Compartment: plastid stroma
Catalyst: Homologues of GAPA (LOC_OS04G38600.1), glyceraldehyde-3-phosphate dehydrogenase (phosphorylating, [NAD(P)+] ) activity (EC 1.2.1.59)
Where:
  NAD(P)H = any of NADH, NADPH
  NAD(P)+ = any of NAD+, NADP+
  Homologues of GAPA (LOC_OS04G38600.1) = any of TraesCS2A02G344600, TraesCS2D02G322900, TraesCS2B02G342200
Follows, from another pathway: 1,3-bisphospho-D-glycerate + ADP <=> 3-phosphoglycerate + ATP [cytosol]
Leads to: step 2, step 8, step 9, step 11

Step 8: D-glyceraldehyde 3-phosphate <=> dihydroxyacetone phosphate
Inputs: D-glyceraldehyde-3-phosphate
Outputs: DHAP
Compartment: plastid stroma
Catalyst: Triosephosphate isomerase, triose-phosphate isomerase activity (EC 5.3.1.1)
Where:
  DHAP = glycerone phosphate(2-)
  Triosephosphate isomerase = any of Homologues of triosephosphate isomerase (LOC_OS09G36450.1), Homologues of Triosephosphate isomerase (LOC_Os01g62420)
  Homologues of triosephosphate isomerase (LOC_OS09G36450.1) = any of LOC123122343, LOC123104574, LOC123112845
  Homologues of Triosephosphate isomerase (LOC_Os01g62420) = any of LOC123062549, TraesCS3B02G392000
Follows, from another pathway: Fructose 1,6-bisphosphate <=> dihydroxyacetone phosphate + glyceraldehyde 3-phosphate [cytosol]
Leads to: step 9

Step 9: Fructose 1,6-bisphosphate <=> dihydroxyacetone phosphate + glyceraldehyde 3-phosphate
Inputs: DHAP + D-glyceraldehyde-3-phosphate
Outputs: D-Fructose 1,6-bisphosphate
Compartment: plastid stroma
Catalyst: fructose-bisphospate aldolase, fructose-bisphosphate aldolase activity (EC 4.1.2.13)
Where:
  D-Fructose 1,6-bisphosphate = beta-D-fructofuranose 1,6-bisphosphate(4-)
  fructose-bisphospate aldolase = any of Homologues of Fructose-bisphosphate aldolase (LOC_Os06g14740), Homologues of Fructose-bisphosphate aldolase (LOC_Os01g02880 ), Homologues of Fructose-bisphosphate aldolase (LOC_Os06g40640), Homologues of fructose-bisphospate aldolase (LOC_OS01G67860.1), Homologues of fructose-bisphospate aldolase (LOC_OS05G33380.1)
  Homologues of Fructose-bisphosphate aldolase (LOC_Os06g14740) = any of TraesCS7B02G112500, TraesCS7D02G208100, LOC123149877
  Homologues of Fructose-bisphosphate aldolase (LOC_Os01g02880 ) = any of TraesCS3A02G020300, LOC123076846, TraesCS3B02G025200
  Homologues of Fructose-bisphosphate aldolase (LOC_Os06g40640) = any of LOC123148234, LOC123165514, LOC123157039
  Homologues of fructose-bisphospate aldolase (LOC_OS01G67860.1) = any of LOC123079991, LOC123079984, LOC123071651, TraesCS3B02G422900, LOC123062809, TraesCS5A02G009400, LOC123079989, TraesCS3A02G391100
  Homologues of fructose-bisphospate aldolase (LOC_OS05G33380.1) = any of LOC123079991, LOC123079984, LOC123071651, TraesCS3B02G422900, LOC123062809, LOC123079989, TraesCS3A02G391100
Follows, from another pathway: D-glyceraldehyde 3-phosphate + NAD+ + orthophosphate <=> 1,3-bisphospho-D-glycerate + NADH + H+ [cytosol]
Leads to: step 10

Step 10: Fructose-bisphosphatase
Inputs: D-Fructose 1,6-bisphosphate + H2O
Outputs: Fru(6)P + Pi
Compartment: plastid stroma
Catalyst: fructose-1,6-bisphosphatase, fructose 1,6-bisphosphate 1-phosphatase activity (EC 3.1.3.11)
Where:
  Fru(6)P = D-fructofuranose 6-phosphate(2-)
  fructose-1,6-bisphosphatase = any of Homologues of fructose-1,6-bisphosphatase (LOC_OS03G16050.1), Homologues of Fructose-1,6-bisphosphatase (LOC_Os06g45370)
  Homologues of fructose-1,6-bisphosphatase (LOC_OS03G16050.1) = any of LOC123092638, LOC123097948, FBP
  Homologues of Fructose-1,6-bisphosphatase (LOC_Os06g45370) = any of LOC123171571, LOC123149262, LOC123160623
Follows, from another pathway: Fructose 1,6-bisphosphate <=> dihydroxyacetone phosphate + glyceraldehyde 3-phosphate [cytosol]
Leads to: step 11

Step 11: Transketolase
Inputs: Fru(6)P + D-glyceraldehyde-3-phosphate
Outputs: D-xylulose-5-phosphate + D-erythrose-4-phosphate
Compartment: plastid stroma
Catalyst: transketolase, transketolase activity (EC 2.2.1.1)
Leads to: step 12

Step 12: ribulose phosphate 3-epimerase
Inputs: D-xylulose-5-phosphate
Outputs: D-ribulose-5-phosphate
Compartment: plastid stroma
Catalyst: ribulose-phosphate 3-epimerase, D-ribulose-phosphate 3-epimerase activity (EC 5.1.3.1)
Where:
  ribulose-phosphate 3-epimerase = any of Homologues of ribulose-phosphate 3-epimerase (LOC_OS09G32810.1), Homologues of ribulose-phosphate 3-epimerase (LOC_OS03G07300.1)
  Homologues of ribulose-phosphate 3-epimerase (LOC_OS09G32810.1) = any of LOC123112560, LOC123104304, LOC123122059
  Homologues of ribulose-phosphate 3-epimerase (LOC_OS03G07300.1) = any of LOC123093298, LOC123098569
Leads to: step 4

Members (71): FBP, LOC123043396, LOC123043398, LOC123051262, LOC123051323, LOC123052694, LOC123053042, LOC123062549, LOC123062809, LOC123071437, LOC123071651, LOC123076846, LOC123079778, LOC123079984, LOC123079989, LOC123079991, LOC123088174, LOC123092638, LOC123093298, LOC123097948, LOC123098569, LOC123103338, LOC123104304, LOC123104574, LOC123105261, LOC123112560, LOC123112845, LOC123113519, LOC123122059, LOC123122343, LOC123123050, LOC123128079, LOC123132578, LOC123135816, LOC123137868, LOC123144162, LOC123148234, LOC123149262, LOC123149877, LOC123157039, LOC123160475, LOC123160623, LOC123165497, LOC123165514, LOC123166750, LOC123171571, LOC123187224, LOC123188559, RBCS, TraesARI3A03G01486520, TraesARI6B03G03457230, TraesARI6D03G03714430, TraesCS2A02G066900, TraesCS2A02G075200, TraesCS2A02G344600, TraesCS2B02G090100, TraesCS2B02G342200, TraesCS2D02G322900, TraesCS3A02G020300, TraesCS3A02G391100, TraesCS3B02G025200, TraesCS3B02G392000, TraesCS3B02G422900, TraesCS5A02G009400, TraesCS6A02G063200, TraesCS6D02G061600, TraesCS7A02G071100, TraesCS7A02G473900, TraesCS7B02G112500, TraesCS7D02G208100, TraesCS7D02G460700

These steps make up the pathway: Calvin cycle
Plant Reactome R-TAE-1119519; GO: reductive pentose-phosphate cycle (GO:0019253)

Part of: Carbohydrate metabolism